Secondary metabolism > terpenoids > mevalonate pathway
Eragrostis curvula, MapMan bin assignment (PLAZA 5.0)

Identifier: 9.1.1
Parent bin: Secondary metabolism > terpenoids
Child terms with annotated genes: Secondary metabolism > terpenoids > mevalonate pathway > acetyl-CoA C-acyltransferase (3); Secondary metabolism > terpenoids > mevalonate pathway > 3-hydroxy-3-methylglutaryl-CoA synthase (2); Secondary metabolism > terpenoids > mevalonate pathway > 3-hydroxy-3-methylglutaryl-CoA reductase (4); Secondary metabolism > terpenoids > mevalonate pathway > mevalonate kinase (2); Secondary metabolism > terpenoids > mevalonate pathway > phosphomevalonate kinase (1); Secondary metabolism > terpenoids > mevalonate pathway > mevalonate diphosphate decarboxylase (1); Secondary metabolism > terpenoids > mevalonate pathway > isopentenyl diphosphate isomerase (2)

Secondary metabolism > terpenoids > mevalonate pathway > acetyl-CoA C-acyltransferase (3):
EJB05_00061, EJB05_31935, EJB05_44538

Secondary metabolism > terpenoids > mevalonate pathway > 3-hydroxy-3-methylglutaryl-CoA synthase (2):
EJB05_08244, EJB05_42297

Secondary metabolism > terpenoids > mevalonate pathway > 3-hydroxy-3-methylglutaryl-CoA reductase (4):
EJB05_19762, EJB05_43559, EJB05_48320, EJB05_55494

Secondary metabolism > terpenoids > mevalonate pathway > mevalonate kinase (2):
EJB05_15614, EJB05_30359

Secondary metabolism > terpenoids > mevalonate pathway > phosphomevalonate kinase (1):
EJB05_07316

Secondary metabolism > terpenoids > mevalonate pathway > mevalonate diphosphate decarboxylase (1):
EJB05_18951

Secondary metabolism > terpenoids > mevalonate pathway > isopentenyl diphosphate isomerase (2):
EJB05_12111, EJB05_35516
